A KEGG organism pathway
Organism: Methylophaga nitratireducenticrescens (Prokaryotes > Bacteria > other Gammaproteobacteria > Methylophaga)
Derived from the reference map by orthology, which does not show that the pathway is active here.

[Reaction sequence 1]
(1) Pyruvate + Thiamin diphosphate => 2-(alpha-Hydroxyethyl)thiamine diphosphate. Pyruvate + Thiamin diphosphate <=> 2-(alpha-Hydroxyethyl)thiamine diphosphate + CO2 (R00014, EC 1.2.4.1). Catalysed by pyruvate dehydrogenase E1 component: aceE (Q7A_2085).
(2) 2-(alpha-Hydroxyethyl)thiamine diphosphate + Enzyme N6-(lipoyl)lysine <=> [Dihydrolipoyllysine-residue acetyltransferase] S-acetyldihydrolipoyllysine + Thiamin diphosphate (R03270, EC 1.2.4.1). Catalysed by pyruvate dehydrogenase E1 component: aceE.
(3) [Dihydrolipoyllysine-residue acetyltransferase] S-acetyldihydrolipoyllysine <=> Acetyl-CoA + Enzyme N6-(dihydrolipoyl)lysine. Acetyl-CoA + Enzyme N6-(dihydrolipoyl)lysine <=> CoA + [Dihydrolipoyllysine-residue acetyltransferase] S-acetyldihydrolipoyllysine (R02569, EC 2.3.1.12). Catalysed by pyruvate dehydrogenase E2 component (dihydrolipoyllysine-residue acetyltransferase): aceF (Q7A_2084).
- Alternative to steps 1-3: Pyruvate => Acetyl-CoA. Pyruvate + CoA + NAD+ <=> Acetyl-CoA + CO2 + NADH + H+ (R00209, EC 1.2.1.104). Catalysed by pyruvate dehydrogenase E1 component: aceE; dihydrolipoyl dehydrogenase: lpdA (Q7A_2083); pyruvate dehydrogenase E2 component (dihydrolipoyllysine-residue acetyltransferase): aceF.
(4) Enzyme N6-(dihydrolipoyl)lysine <=> Enzyme N6-(lipoyl)lysine. Enzyme N6-(dihydrolipoyl)lysine + NAD+ <=> Enzyme N6-(lipoyl)lysine + NADH + H+ (R07618, EC 1.8.1.4). Catalysed by dihydrolipoyl dehydrogenase: lpdA.

[Reaction sequence 2]
(1) Phosphoenolpyruvate + CO2 => Oxaloacetate. Orthophosphate + Oxaloacetate <=> H2O + Phosphoenolpyruvate + CO2 (R00345, EC 4.1.1.31). Catalysed by phosphoenolpyruvate carboxylase: Q7A_2929.
(2) Oxaloacetate <=> (S)-Malate. (S)-Malate + NAD+ <=> Oxaloacetate + NADH + H+ (R00342, EC 1.1.1.37). Catalysed by malate dehydrogenase: mdh (Q7A_97).

[Further reactions]
- Acetyl phosphate <=> Acetate. ATP + Acetate <=> ADP + Acetyl phosphate (R00315, EC 2.7.2.1). Catalysed by acetate kinase: Q7A_1066.
- Pyruvate <=> Phosphoenolpyruvate. ATP + Pyruvate + H2O <=> AMP + Phosphoenolpyruvate + Orthophosphate (R00199, EC 2.7.9.2). Catalysed by pyruvate, water dikinase: Q7A_1390.
- Acetyl phosphate => Acetate. Acetyl phosphate + H2O <=> Acetate + Orthophosphate (R00317, EC 3.6.1.7). Catalysed by acylphosphatase: Q7A_770.
- Acetate <=> Acetyl adenylate. ATP + Acetate <=> Diphosphate + Acetyl adenylate (R00316, EC 6.2.1.1). Catalysed by acetyl-CoA synthetase: acs (Q7A_1891).
- Acetyl adenylate <=> Acetyl-CoA. Acetyl adenylate + CoA <=> AMP + Acetyl-CoA (R00236, EC 6.2.1.1). Catalysed by acetyl-CoA synthetase: acs.
- (S)-Malate <=> Pyruvate. (S)-Malate + NAD+ <=> Pyruvate + CO2 + NADH + H+ (R00214, EC 1.1.1.38). Catalysed by malate dehydrogenase (oxaloacetate-decarboxylating): Q7A_1742.
- Pyruvate => Oxaloacetate. ATP + Pyruvate + HCO3- <=> ADP + Orthophosphate + Oxaloacetate (R00344, EC 6.4.1.1). Catalysed by pyruvate carboxylase subunit A: accC (Q7A_1446); pyruvate carboxylase subunit B: oadA (Q7A_1447).
- Acetyl-CoA => Malonyl-CoA. ATP + Acetyl-CoA + HCO3- <=> ADP + Orthophosphate + Malonyl-CoA (R00742, EC 6.4.1.2). Catalysed by acetyl-CoA carboxylase, biotin carboxylase subunit: accC (Q7A_128); acetyl-CoA carboxylase carboxyl transferase subunit alpha: Q7A_1518; acetyl-CoA carboxylase carboxyl transferase subunit beta: Q7A_2192; acetyl-CoA carboxylase biotin carboxyl carrier protein: accB (Q7A_127).
- Acetyl-CoA => alpha-Isopropylmalate. alpha-Isopropylmalate + CoA <=> Acetyl-CoA + 3-Methyl-2-oxobutanoic acid + H2O (R01213, EC 2.3.3.13). Catalysed by 2-isopropylmalate synthase: leuA (Q7A_3007), Q7A_2043.
- (R)-Lactate <=> Pyruvate. (R)-Lactate + NAD+ <=> Pyruvate + NADH + H+ (R00704, EC 1.1.1.28). Catalysed by D-lactate dehydrogenase: Q7A_2055.
- Oxaloacetate => Pyruvate. Oxaloacetate + 2 Sodium cation <=> Pyruvate + CO2 + 2 Sodium cation (R12212, EC 7.2.4.2). Catalysed by oxaloacetate decarboxylase (Na+ extruding) subunit alpha: oadA (Q7A_2131); oxaloacetate decarboxylase (Na+ extruding) subunit gamma: Q7A_2130; carboxybiotin decarboxylase: Q7A_2132.
- (S)-Malate <=> Fumarate. (S)-Malate <=> Fumarate + H2O (R01082, EC 4.2.1.2). Catalysed by fumarate hydratase, class I: Q7A_2255; fumarate hydratase, class II: Q7A_1755.
- (S)-Malate <=> Oxaloacetate. (S)-Malate + FAD <=> Oxaloacetate + FADH2 (R01257, EC 1.1.5.4). Catalysed by malate dehydrogenase (quinone): Q7A_2228.
- Acetaldehyde <=> Acetate. Acetaldehyde + NADP+ + H2O <=> Acetate + NADPH + H+ (R00711, EC 1.2.1.-). Catalysed by aldehyde dehydrogenase: Q7A_1892.
- (R)-S-Lactoylglutathione => (R)-Lactate. (R)-S-Lactoylglutathione + H2O <=> Glutathione + (R)-Lactate (R01736, EC 3.1.2.6). Catalysed by hydroxyacylglutathione hydrolase: gloB (Q7A_548), Q7A_2571.
- (R)-S-Lactoylglutathione <=> Methylglyoxal. (R)-S-Lactoylglutathione <=> Glutathione + Methylglyoxal (R02530, EC 4.4.1.5). Catalysed by lactoylglutathione lyase: gloA (Q7A_149).
- Ethanol <=> Acetaldehyde. Ethanol + 2 Ferricytochrome c <=> 2 Ferrocytochrome c + Acetaldehyde + 2 H+ (R05198, EC 1.1.2.8). Catalysed by alcohol dehydrogenase (cytochrome c): Q7A_2587.
- Ethanol <=> Acetaldehyde. Ethanol + 2 Ferricytochrome cL <=> Acetaldehyde + 2 Ferrocytochrome cL + 2 H+ (R09127, EC 1.1.2.7). Catalysed by methanol dehydrogenase (cytochrome c) subunit 1: Q7A_537; methanol dehydrogenase (cytochrome c) subunit 2: Q7A_534.

This pathway is Pyruvate metabolism - Methylophaga nitratireducenticrescens.
KEGG pathway mej00620
Class: Metabolism > Carbohydrate metabolism

[Modules complete in this genome]
- CAM (Crassulacean acid metabolism), dark (M00168)
- Pyruvate oxidation, pyruvate => acetyl-CoA (M00307)
